Base excision repair - Streptococcus parapneumoniae
KEGG pathway spam03410
Organism: Streptococcus parapneumoniae (Prokaryotes > Bacteria > Bacilli > Streptococcus)
Projected from a reference pathway through KEGG orthologs, so not all of it need apply to this organism.
Only part of this genome's gene assignments is listed here.
Class: Genetic Information Processing > Replication and repair

[Genes]
- exoA (SP4011_04010): exodeoxyribonuclease III [K01142; EC 3.1.11.2]
- ligA (SP4011_10520): DNA ligase (NAD+) [K01972; EC 6.5.1.2]
- polI (SP4011_00520): DNA polymerase I [K02335; EC 2.7.7.7]
- mutY (SP4011_09660): A/G-specific adenine glycosylase [K03575; EC 3.2.2.31]
- ung (SP4011_10250): uracil-DNA glycosylase [K03648; EC 3.2.2.27]
- recJ (SP4011_16650): single-stranded-DNA-specific exonuclease [K07462; EC 3.1.-.-]
- mutM (SP4011_13480): formamidopyrimidine-DNA glycosylase [K10563; EC 3.2.2.23, 4.2.99.18]
- nth (SP4011_08870): endonuclease III [K10773; EC 3.2.2.-, 4.2.99.18]
